One subsystem of EMBL GEMs Niabella soli DSM 19437 JS13 8 DSM 19437, a genome-scale metabolic model of Niabella soli DSM 19437 JS13 8 DSM 19437: 10 reactions and 5 genes.
The model file names no subsystems; reactions are grouped by the subsystem or pathway that their identifiers have in BiGG, VMH, KEGG or MetaCyc, so a group may be only a fragment of its pathway.

reaction | equation | compartment | EC | gene rule | PMID
Allantoinase | Allantoin + H2O → Allantoate + H+ | cytosol | 3.5.2.5 | WP_008582325.1 | -
GLYCL 2 | CO2 + 5,10-Methylenetetrahydrofolate + NADH + Ammonium → Glycine + NAD+ + 5,6,7,8-Tetrahydrofolate | cytosol | 2.1.2.10 | WP_008586821.1 | -
Carboxylic acid dissociation | CO2 + H2O ⇌ Carbonic acid | cytosol | - | WP_008584110.1 | -
Nitrous oxide reductase (nadh) | H+ + Nitrous oxide + NADH → H2O + NAD+ + Nitrogen | cytosol | 1.7.99.6 | - | -
Nitrogenase | 16 ATP + 16 H2O + 4 Ferredoxin (reduced form 4:2) + Nitrogen → 16 ADP + 6 H+ + H2 + 2 Ammonium + 16 Phosphate + 4 Ferredoxin (oxidized form 4:2) | cytosol | - | - | -
Ferredoxin-nitrate reductase | 2 H+ + Nitrate + 2 Reduced ferredoxin → H2O + Nitrite + 2 Oxidized ferredoxin | cytosol | 1.7.7.2 | WP_008587306.1 | -
Nitrate reductase (Menaquinol-8) (periplasm) | Menaquinol 8 [cytosol] + Nitrate [periplasm] → Menaquinone 8 [cytosol] + H2O [periplasm] + Nitrite [periplasm] | several | 1.7.99.4 | - | -
Nitrite Reductase (Menaquinole-8, periplasm) | 3 Menaquinol 8 [cytosol] + 2 H+ [periplasm] + Nitrite [periplasm] → 3 Menaquinone 8 [cytosol] + 2 H2O [periplasm] + Ammonium [periplasm] | several | - | - | -
Nitric Oxide reductase (cytochrome b) periplasmic | Menaquinol 8 [cytosol] + 2 Nitric oxide [periplasm] → Menaquinone 8 [cytosol] + H2O [periplasm] + Nitrous oxide [periplasm] | several | - | WP_008584350.1 | -
Ureidoglycolate hydrolase | 2 H+ + H2O + (-)-Ureidoglycolate → CO2 + Glyoxylate + 2 Ammonium | cytosol | 3.5.3.19 | - | -

Subsystem: Nitrogen metabolism